Organism: Kiloniella spongiae. Proteins placed by automatic annotation (unreviewed entries).

Sub-pathway: xanthine from guanine
Step 1 of 1: guanine deaminase (EC 3.5.4.3). Genes: WH96_18830 (A0A0H2MA30)
  guanine + H2O + H(+) = xanthine + NH4(+) [RHEA:14665]

Pathway: guanine degradation (purine metabolism) in Kiloniella spongiae.
